MapMan bin: Cell cycle organisation > cytokinesis > cell-plate formation > alpha-AURORA kinase activator (TPXL2/3)
Species: Musa acuminata
Database: MapMan bin assignment (PLAZA 5.0)
Identifier: 13.4.2.2
Parent bin: Cell cycle organisation > cytokinesis > cell-plate formation

Genes assigned to this bin (2):
- Ma01_g03390
- Ma09_g00940
